Pathway: O-Antigen repeat unit biosynthesis - Aestuarium zhoushanense
KEGG pathway rbz00542
Organism: Aestuarium zhoushanense (Prokaryotes > Bacteria > Alphaproteobacteria > Aestuarium)
The steps and any description are KEGG's general ones. This genome's genes are matched to them by orthology.
Class: Metabolism > Glycan biosynthesis and metabolism

O-antigen is a repetitive glycan polymer synthesized as the most variable part in the lipopolysaccharide (LPS) biosynthesis (map00541). Structural diversity of O-antigen repeat units results from genetic diversity as summarized here for completely sequenced Escherichia coli genomes, many of which are for pathogenic strains.

## Genes
  B9057_15160: hypothetical protein [K02851; EC 2.7.8.33, 2.7.8.35]
